Gluconeogenesis in Tindallia californiensis

Class: Carbohydrate biosynthesis. Proteins placed by automatic annotation (unreviewed entries).

Member: glucose-6-phosphate isomerase (EC 5.3.1.9). Genes: pgi (SAMN05192546_102122, A0A1H3JUY3)
  alpha-D-glucose 6-phosphate = beta-D-fructose 6-phosphate [RHEA:11816]
Member: triose-phosphate isomerase (EC 5.3.1.1). Genes: tpiA (SAMN05192546_10157, A0A1H3I8E2)
  D-glyceraldehyde 3-phosphate = dihydroxyacetone phosphate [RHEA:18585]
Member: phosphoenolpyruvate carboxykinase (ATP) (EC 4.1.1.49). Genes: SAMN05192546_102276 (A0A1H3K9B7)
  oxaloacetate + ATP = phosphoenolpyruvate + ADP + CO2 [RHEA:18617]
Member: L-serine ammonia-lyase (EC 4.3.1.17). Genes: SAMN05192546_10468 (A0A1H3MBJ6)
  L-serine = pyruvate + NH4(+) [RHEA:19169]
